Collecting duct acid secretion - Chionomys nivalis (European snow vole)
KEGG pathway cnl04966
Organism: Chionomys nivalis (European snow vole) (Eukaryotes > Animals > Mammals > Rodents)
Projected from a reference pathway through KEGG orthologs, so not all of it need apply to this organism.
Only part of this genome's gene assignments is listed here.
Class: Organismal Systems > Excretory system

[Genes]
Atp4a (130865457): H+/K+-exchanging ATPase subunit alpha [K01542; EC 7.2.2.19]
Atp4b (130863227): H+/K+-exchanging ATPase subunit beta [K01543; EC 7.2.2.19]
Atp6v1a (130871002): V-type H+-transporting ATPase subunit A [K02145; EC 7.1.2.2]
Atp6v0d1 (130863598): V-type H+-transporting ATPase subunit d [K02146]
Atp6v0d2 (130888134): V-type H+-transporting ATPase subunit d [K02146]
Atp6v1b2 (130863007): V-type H+-transporting ATPase subunit B [K02147]
Atp6v1b1 (130880184): V-type H+-transporting ATPase subunit B [K02147]
Atp6v1c2 (130872248): V-type H+-transporting ATPase subunit C [K02148]
Atp6v1c1 (130888650): V-type H+-transporting ATPase subunit C [K02148]
Atp6v1d (130882342): V-type H+-transporting ATPase subunit D [K02149]
Atp6v1e1 (130887292): V-type H+-transporting ATPase subunit E [K02150]
Atp6v1e2 (130887391): V-type H+-transporting ATPase subunit E [K02150]
130880407: V-type H+-transporting ATPase subunit F [K02151]
Atp6v1f (130881950): V-type H+-transporting ATPase subunit F [K02151]
Atp6v1g2 (130862402): V-type H+-transporting ATPase subunit G [K02152]
130873388: V-type H+-transporting ATPase subunit G [K02152]
Atp6v1g3 (130875128): V-type H+-transporting ATPase subunit G [K02152]
Atp6v1g1 (130884193): V-type H+-transporting ATPase subunit G [K02152]
130863901: V-type H+-transporting ATPase subunit e [K02153]
Atp6v0e2 (130878057): V-type H+-transporting ATPase subunit e [K02153]
Atp6v0e1 (130878699): V-type H+-transporting ATPase subunit e [K02153]
130867656: V-type H+-transporting ATPase subunit a [K02154]
Atp6v0a2 (130871052): V-type H+-transporting ATPase subunit a [K02154]
Atp6v0a4 (130871710): V-type H+-transporting ATPase subunit a [K02154]
Atp6v0a1 (130877218): V-type H+-transporting ATPase subunit a [K02154]
Tcirg1 (130879482): V-type H+-transporting ATPase subunit a [K02154]
Slc4a1 (130877398): solute carrier family 4 (anion exchanger), member 1 [K06573]
Ca2 (130887838): carbonic anhydrase 2 [K18245; EC 4.2.1.1]
